Pathway: D-Amino acid metabolism - Thermoanaerobacter italicus
KEGG pathway tit00470
Organism: Thermoanaerobacter italicus (Prokaryotes > Bacteria > Clostridia > Thermoanaerobacter)
Derived from the reference map by orthology, which does not show that the pathway is active here.
Class: Metabolism > Metabolism of other amino acids

Reactions:
- L-Alanine <=> D-Alanine (R00401, EC 5.1.1.1). Catalysed by alanine racemase: Thit_1856.
- D-Alanine => D-Alanyl-D-alanine. ATP + 2 D-Alanine <=> ADP + Orthophosphate + D-Alanyl-D-alanine (R01150, EC 6.3.2.4). Catalysed by D-alanine-D-alanine ligase: Thit_0058, Thit_2216.
- D-Glutamine => D-Glutamate. D-Glutamine + H2O <=> D-Glutamate + Ammonia (R01579, EC 3.5.1.2). Catalysed by phosphoribosylformylglycinamidine synthase subunit PurQ / glutaminase: Thit_0571.
- D-Glutamate => UDP-N-acetylmuramoyl-L-alanyl-D-glutamate. ATP + UDP-N-acetylmuramoyl-L-alanine + D-Glutamate <=> ADP + Orthophosphate + UDP-N-acetylmuramoyl-L-alanyl-D-glutamate (R02783, EC 6.3.2.9). Catalysed by UDP-N-acetylmuramoylalanine--D-glutamate ligase: Thit_1484.
- L-Glutamate <=> D-Glutamate (R00260, EC 5.1.1.3). Catalysed by glutamate racemase: Thit_0578.
- L-Ornithine <=> D-Ornithine (R00672, EC 5.1.1.12). Catalysed by ornithine racemase: Thit_1037.
- LL-2,6-Diaminoheptanedioate <=> meso-2,6-Diaminoheptanedioate (R02735, EC 5.1.1.7). Catalysed by diaminopimelate epimerase: Thit_1321.
- meso-2,6-Diaminoheptanedioate => L-Lysine. meso-2,6-Diaminoheptanedioate <=> L-Lysine + CO2 (R00451, EC 4.1.1.20). Catalysed by diaminopimelate decarboxylase: Thit_1782.

Compounds on the reference map, across all species:
Pyruvate; L-Glutamate; 2-Oxoglutarate; Oxaloacetate; Glycine; L-Alanine; L-Lysine; L-Aspartate; L-Arginine; L-Glutamine; L-Serine; L-Methionine; L-Ornithine; L-Phenylalanine; Acetaldehyde; L-Cysteine; D-Alanine; Putrescine; L-Histidine; L-Proline; Phenylpyruvate; L-Threonine; D-Glutamate; D-Aspartate; 5-Aminopentanoate; 2,5-Dioxopentanoate; D-Ornithine; N-Acetyl-L-glutamate; LL-2,6-Diaminoheptanedioate; meso-2,6-Diaminoheptanedioate; UDP-N-acetylmuramoyl-L-alanyl-D-glutamate; D-Lysine; D-Serine; D-Proline; D-Arginine; D-Cysteine; D-Glutamine; D-Threonine; D-Methionine; D-Alanyl-D-alanine; 5-Amino-2-oxopentanoic acid; Hydroxyproline; 4-Methylthio-2-oxobutanoic acid; Bacitracin; Cadaverine; D-Lombricine; 5-Oxo-D-proline; D-Phenylalanine; N-Phospho-D-lombricine; 6-Amino-2-oxohexanoate; 2-Amino-4-oxopentanoic acid; cis-4-Hydroxy-D-proline; 1-Pyrroline-2-carboxylate; 5-Guanidino-2-oxopentanoate; 5-D-Glutamyl-D-glutamyl-peptide; (2R,4S)-2,4-Diaminopentanoate; O-D-Alanyl-poly(ribitol phosphate); 1-Pyrroline-4-hydroxy-2-carboxylate; D-Alanyl-alanyl-poly(glycerolphosphate); (2R,5S)-2,5-Diaminohexanoate; N-Acetyl-D-phenylalanine; 2-Amino-5-oxohexanoate; Linatine; 2-Oxo-4-hydroxy-5-aminovalerate; Pyrrole-2-carboxylate; D-Histidine; Staphylopine; (2S)-2-Amino-4-{[(1R)-1-carboxy-2-(1H-imidazol-4-yl)ethyl]amino}butanoate; N-Acetyl-D-glutamate

Related pathways:
- Glycolysis / Gluconeogenesis; Citrate cycle (TCA cycle); Alanine, aspartate and glutamate metabolism; Glycine, serine and threonine metabolism; Cysteine and methionine metabolism; Lysine biosynthesis; Lysine degradation; Arginine and proline metabolism; Histidine metabolism; Phenylalanine metabolism; Peptidoglycan biosynthesis; Pyruvate metabolism
